One subsystem of KBase model GCF_001021085.1, a genome-scale metabolic model of Candidatus Liberibacter africanus PTSAPSY: 12 reactions and 8 genes.
The model file names no subsystems; reactions are grouped by the subsystem or pathway that their identifiers have in BiGG, VMH, KEGG or MetaCyc, so a group may be only a fragment of its pathway.

1. ATP:L-aspartate 4-phosphotransferase, EC 2.7.2.4
   ATP + L-Aspartate <=> ADP + 4-Phospho-L-aspartate  (cytosol)
   Genes: G293_RS00585

2. L-Aspartate-4-semialdehyde:NADP+ oxidoreductase (phosphorylating), EC 1.2.1.11
   NADPH + H+ + 4-Phospho-L-aspartate => NADP + Phosphate + L-Aspartate4-semialdehyde  (cytosol)
   Genes: G293_RS01150

3. L-Homoserine:NAD+ oxidoreductase, EC 1.1.1.3
   NAD + L-Homoserine <=> NADH + H+ + L-Aspartate4-semialdehyde  (cytosol)
   Genes: G293_RS04060

4. L-Homoserine:NADP+ oxidoreductase, EC 1.1.1.3
   NADP + L-Homoserine <=> NADPH + H+ + L-Aspartate4-semialdehyde  (cytosol)
   Genes: G293_RS04060

5. 5,10-Methylenetetrahydrofolate:glycine hydroxymethyltransferase, EC 2.1.2.1
   H2O + Glycine + 5-10-Methylenetetrahydrofolate <=> L-Serine + Tetrahydrofolate  (cytosol)
   Genes: G293_RS01365

6. ATP:L-homoserine O-phosphotransferase, EC 2.7.1.39
   ATP + L-Homoserine <=> ADP + H+ + O-Phospho-L-homoserine  (cytosol)
   Genes: G293_RS02475

7. O-phospho-L-homoserine phosphate-lyase (adding water;L-threonine-forming), EC 4.2.3.1, 4.2.99.2
   H2O + O-Phospho-L-homoserine => Phosphate + L-Threonine  (cytosol)
   Genes: G293_RS02785

8. L-threonine ammonia-lyase (2-oxobutanoate-forming), EC 4.3.1.19
   L-Threonine => NH3 + 2-Oxobutyrate  (cytosol)

9. Succinyl-CoA:glycine C-succinyl-transferase(decarboxylating), EC 2.3.1.37
   Glycine + H+ + Succinyl-CoA => CoA + CO2 + 5-Aminolevulinate  (cytosol)
   Genes: G293_RS03375

10. 3-Phospho-D-glycerate:NAD+ 2-oxidoreductase, EC 1.1.1.95
   NAD + 3-Phosphoglycerate => NADH + H+ + 3-Phosphonooxypyruvate  (cytosol)

11. 3-Phosphoserine:2-oxoglutarate aminotransferase, EC 2.6.1.52
   L-Glutamate + 3-Phosphonooxypyruvate => 2-Oxoglutarate + phosphoserine  (cytosol)

12. O-phospho-L-serine phosphohydrolase, EC 3.1.3.3
   H2O + phosphoserine => Phosphate + L-Serine  (cytosol)
   Genes: G293_RS04950

Genes: G293_RS00585, G293_RS01365, G293_RS04060, G293_RS01150, G293_RS02475, G293_RS04950, G293_RS02785, G293_RS03375

Subsystem: Glycine, serine and threonine metabolism